# Solute transport > channels > anion channel (SLAC)

Organism: Durio zibethinus
Source: MapMan bin assignment (PLAZA 5.0)

Genes assigned to this bin (5):
- Duzib068G0203
- Duzib093G0444
- Duzib205G0286
- Duzib205G1557
- Duzib235G0139

Identifier: 24.3.10
Parent bin: Solute transport > channels
